Organism: Filibacter tadaridae. Proteins placed by automatic annotation (unreviewed entries).

Sub-pathway: D-glyceraldehyde 3-phosphate and glycerone phosphate from D-tagatose 6-phosphate
Step 1 of 2: tagatose-6-phosphate kinase (EC 2.7.1.144). Genes: lacC (FILTAD_01152, A0A3P5X9G9)
  D-tagatofuranose 6-phosphate + ATP = D-tagatofuranose 1,6-bisphosphate + ADP + H(+) [RHEA:12420]

Pathway: D-tagatose 6-phosphate degradation (carbohydrate metabolism) in Filibacter tadaridae.
